Organism: Chenopodium quinoa
Source: MapMan bin assignment (PLAZA 5.0)

Genes assigned to this bin (2):
- AUR62037091
- AUR62036485

MapMan bin: Photosynthesis > photophosphorylation > photosystem II > repair and reassembly cycle > assembly factor (LQY1)
Identifier: 1.1.1.4.9
Parent bin: Photosynthesis > photophosphorylation > photosystem II > repair and reassembly cycle
